Propanoate metabolism - Phocaeicola vulgatus
KEGG pathway bvu00640
Organism: Phocaeicola vulgatus (Prokaryotes > Bacteria > Bacteroidota > Phocaeicola)
Genes are placed on KEGG's reference pathway by orthology. The organism may not use every step.
Class: Metabolism > Carbohydrate metabolism

Propanoyl-CoA metabolism, propanoyl-CoA => succinyl-CoA (module M00741, partly present)
1. Propanoyl-CoA => (S)-Methylmalonyl-CoA. ATP + Propanoyl-CoA + HCO3- <=> ADP + Orthophosphate + (S)-Methylmalonyl-CoA (R01859, EC 6.4.1.3). Catalysed by propionyl-CoA carboxylase beta subunit: BVU_1465, BVU_3102.
2. (S)-Methylmalonyl-CoA <=> (R)-Methylmalonyl-CoA. (R)-Methylmalonyl-CoA <=> (S)-Methylmalonyl-CoA (R02765, EC 5.1.99.1). Catalysed by methylmalonyl-CoA/ethylmalonyl-CoA epimerase: BVU_2492.
3. (R)-Methylmalonyl-CoA <=> Succinyl-CoA (R00833, EC 5.4.99.2). Catalysed by methylmalonyl-CoA mutase: BVU_0309, BVU_0310.

Further reactions
- Oxaloacetate + Propanoyl-CoA <=> 2-Methylcitrate. 2-Methylcitrate + CoA <=> Propanoyl-CoA + Oxaloacetate + H2O (R00931, EC 2.3.3.5). Catalysed by 2-methylcitrate synthase: BVU_1961.
- (Z)-But-2-ene-1,2,3-tricarboxylate <=> (2S,3R)-3-Hydroxybutane-1,2,3-tricarboxylate. (2S,3R)-3-Hydroxybutane-1,2,3-tricarboxylate <=> (Z)-But-2-ene-1,2,3-tricarboxylate + H2O (R04425, EC 4.2.1.99). Catalysed by aconitate hydratase A / 2-methylisocitrate dehydratase: BVU_1959.
- Propanoyl-CoA <=> Propionyladenylate. Propionyladenylate + CoA <=> AMP + Propanoyl-CoA (R00926, EC 6.2.1.1). Catalysed by acetyl-CoA synthetase: BVU_0574.
- Propionyladenylate <=> Propanoate. ATP + Propanoate <=> Diphosphate + Propionyladenylate (R01354, EC 6.2.1.1). Catalysed by acetyl-CoA synthetase: BVU_0574.
- Propanoyl phosphate <=> Propanoyl-CoA. Propanoyl-CoA + Orthophosphate <=> Propanoyl phosphate + CoA (R00921, EC 2.3.1.8). Catalysed by phosphate acetyltransferase: BVU_0523.
- 2-Oxobutanoate <=> Propanoyl-CoA. 2-Oxobutanoate + CoA <=> Propanoyl-CoA + Formate (R06987, EC 2.3.1.54). Catalysed by formate C-acetyltransferase: BVU_2880.
- Enzyme N6-(dihydrolipoyl)lysine => Enzyme N6-(lipoyl)lysine. Enzyme N6-(dihydrolipoyl)lysine + NAD+ <=> Enzyme N6-(lipoyl)lysine + NADH + H+ (R07618, EC 1.8.1.4). Catalysed by dihydrolipoyl dehydrogenase: BVU_1109.
- Propanoate <=> Propanoyl phosphate. ATP + Propanoate <=> ADP + Propanoyl phosphate (R01353, EC 2.7.2.1). Catalysed by acetate kinase: BVU_0524.
- Acetyl-CoA => Malonyl-CoA. ATP + Acetyl-CoA + HCO3- <=> ADP + Orthophosphate + Malonyl-CoA (R00742, EC 6.4.1.2). Catalysed by acetyl-CoA carboxylase, biotin carboxylase subunit: BVU_1463, BVU_3104.
- Glycerone phosphate => Methylglyoxal. Glycerone phosphate <=> Methylglyoxal + Orthophosphate (R01016, EC 4.2.3.3). Catalysed by methylglyoxal synthase: BVU_3508.
- Methylglyoxal => Hydroxyacetone. Methylglyoxal + NADPH + H+ <=> Hydroxyacetone + NADP+ (R02528, EC 1.1.1.-). Catalysed by NADP-dependent alcohol dehydrogenase: BVU_0200.
- Propane-1,2-diol <=> (S)-Lactaldehyde. Propane-1,2-diol + NAD+ <=> (S)-Lactaldehyde + NADH + H+ (R02257, EC 1.1.1.77). Catalysed by lactaldehyde reductase: BVU_1251.
